Lysine biosynthesis in Flexistipes sinusarabici DSM 4947

Genome GCF_000218625.1 (Deferribacterota); 8 of 12 orthologous groups present.

- MetL1, Aspartate kinase (COG0527; EC 2.7.2.4): FLEXSI_RS05655 (WP_013886263.1, 409 aa)
- Asd, Aspartate-semialdehyde dehydrogenase (COG0136; EC 1.2.1.11): FLEXSI_RS06000 (WP_013886324.1, 339 aa)
- DapA, 4-hydroxy-tetrahydrodipicolinate synthase (COG0329; EC 4.3.3.7): FLEXSI_RS03280 (WP_013885834.1, 293 aa)
- DapB, 4-hydroxy-tetrahydrodipicolinate reductase (COG0289; EC 1.17.1.8): FLEXSI_RS03275 (WP_013885833.1, 267 aa)
- AbgB, N-acetyldiaminopimelate deacetylase (COG1473; EC 3.5.1.47): FLEXSI_RS09825 (WP_013887021.1, 384 aa), FLEXSI_RS10325 (WP_013887112.1, 374 aa)
- DapF, Diaminopimelate epimerase (COG0253; EC 5.1.1.7): FLEXSI_RS03285 (WP_013885835.1, 271 aa)
- LysA, Diaminopimelate decarboxylase (COG0019; EC 4.1.1.20): FLEXSI_RS07990 (WP_013886704.1, 417 aa)
- ARO8, 2-aminoadipate aminotransferase (COG1167; EC 2.6.1.39): FLEXSI_RS11605 (WP_169310295.1, 466 aa), FLEXSI_RS11635 (WP_013887337.1, 415 aa)
Not found in this genome: DapD (COG2171), LysX (COG0189), Lys2b (COG3320), Saccharopine reductase (COG1748)
